# Fatty acid degradation - Candidatus Sarcina troglodytae
KEGG pathway sarj00071
Organism: Candidatus Sarcina troglodytae (Prokaryotes > Bacteria > Clostridia > Sarcina)
Projected from a reference pathway through KEGG orthologs, so not all of it need apply to this organism.
Class: Metabolism > Lipid metabolism

[Reactions]
- Hexanoyl-CoA => trans-Hex-2-enoyl-CoA. Hexanoyl-CoA + FAD <=> trans-Hex-2-enoyl-CoA + FADH2 (R04751, EC 1.3.8.1). Catalysed by butyryl-CoA dehydrogenase: HH195_00275.
- 3-Oxohexanoyl-CoA <=> Butanoyl-CoA + Acetyl-CoA. Acetyl-CoA + Butanoyl-CoA <=> CoA + 3-Oxohexanoyl-CoA (R01177, EC 2.3.1.9). Catalysed by acetyl-CoA C-acetyltransferase: HH195_00265.
- Butanoyl-CoA => Crotonoyl-CoA. Butanoyl-CoA + FAD <=> FADH2 + Crotonoyl-CoA (R01175, EC 1.3.8.1). Catalysed by butyryl-CoA dehydrogenase: HH195_00275.
- Acetoacetyl-CoA <=> Acetyl-CoA. 2 Acetyl-CoA <=> CoA + Acetoacetyl-CoA (R00238, EC 2.3.1.9). Catalysed by acetyl-CoA C-acetyltransferase: HH195_00265.
- Primary alcohol <=> Aldehyde. Primary alcohol + NAD+ <=> Aldehyde + NADH + H+ (R00623, EC 1.1.1.1). Catalysed by S-(hydroxymethyl)glutathione dehydrogenase / alcohol dehydrogenase: HH195_02905; acetaldehyde dehydrogenase / alcohol dehydrogenase: adhE (HH195_10290), adhE (HH195_10295); alcohol dehydrogenase: HH195_10515.
- Aldehyde <=> Fatty acid. Aldehyde + NAD+ + H2O <=> Fatty acid + NADH + H+ (R00631, EC 1.2.1.3). Catalysed by aldehyde dehydrogenase (NAD+): HH195_04950.
